Organism: Alkalicaulis satelles. Proteins placed by automatic annotation (unreviewed entries).

Sub-pathway: D-ribose 5-phosphate from D-ribulose 5-phosphate (non-oxidative stage)
Step 1 of 1: ribose-5-phosphate isomerase (EC 5.3.1.6). Genes: rpiA (F1654_13580, A0A5M6ZAG9)
  aldehydo-D-ribose 5-phosphate = D-ribulose 5-phosphate [RHEA:14657]

Sub-pathway: D-glyceraldehyde 3-phosphate and beta-D-fructose 6-phosphate from D-ribose 5-phosphate and D-xylulose 5-phosphate (non-oxidative stage)
Step 2 of 3: transaldolase (EC 2.2.1.2). Genes: fsa (F1654_09440, A0A5M6ZLA3)
  D-sedoheptulose 7-phosphate + D-glyceraldehyde 3-phosphate = D-erythrose 4-phosphate + beta-D-fructose 6-phosphate [RHEA:17053]

Sub-pathway: D-ribulose 5-phosphate from D-glucose 6-phosphate (oxidative stage)
Step 1 of 3: glucose-6-phosphate dehydrogenase (NADP(+)) (EC 1.1.1.49); glucose-6-phosphate dehydrogenase [NAD(P)(+)] (EC 1.1.1.363). Genes: zwf (F1654_10595, A0A5M6ZJ65)
  D-glucose 6-phosphate + NADP(+) = 6-phospho-D-glucono-1,5-lactone + NADPH + H(+) [RHEA:15841]
Step 2 of 3: 6-phosphogluconolactonase (EC 3.1.1.31). Genes: pgl (F1654_10590, A0A5M6ZDH9)
  6-phospho-D-glucono-1,5-lactone + H2O = 6-phospho-D-gluconate + H(+) [RHEA:12556]

Pathway: pentose phosphate pathway (carbohydrate degradation) in Alkalicaulis satelles.
